Folate biosynthesis - Nonlabens marinus
KEGG pathway nmf00790
Organism: Nonlabens marinus (Prokaryotes > Bacteria > Bacteroidota > Nonlabens)
Genes are placed on KEGG's reference pathway by orthology. The organism may not use every step.
Class: Metabolism > Metabolism of cofactors and vitamins

## Tetrahydrofolate biosynthesis, GTP => THF (module M00126, partly present)
1. GTP => Formamidopyrimidine nucleoside triphosphate. GTP + H2O <=> Formamidopyrimidine nucleoside triphosphate (R00428, EC 3.5.4.16). Catalysed by GTP cyclohydrolase IA: NMS_1531, NMS_2499.
2. Formamidopyrimidine nucleoside triphosphate => 2,5-Diaminopyrimidine nucleoside triphosphate. Formamidopyrimidine nucleoside triphosphate + H2O <=> 2,5-Diaminopyrimidine nucleoside triphosphate + Formate (R05046, EC 3.5.4.16). Catalysed by GTP cyclohydrolase IA: NMS_1531, NMS_2499.
3. 2,5-Diaminopyrimidine nucleoside triphosphate <=> 2,5-Diamino-6-(5'-triphosphoryl-3',4'-trihydroxy-2'-oxopentyl)-amino-4-oxopyrimidine (R05048, EC 3.5.4.16). Catalysed by GTP cyclohydrolase IA: NMS_1531, NMS_2499.
4. 2,5-Diamino-6-(5'-triphosphoryl-3',4'-trihydroxy-2'-oxopentyl)-amino-4-oxopyrimidine => 7,8-Dihydroneopterin 3'-triphosphate. 7,8-Dihydroneopterin 3'-triphosphate + H2O <=> 2,5-Diamino-6-(5'-triphosphoryl-3',4'-trihydroxy-2'-oxopentyl)-amino-4-oxopyrimidine (R04639, EC 3.5.4.16). Catalysed by GTP cyclohydrolase IA: NMS_1531, NMS_2499.
5. 7,8-Dihydroneopterin 3'-triphosphate => Dihydroneopterin phosphate. Reaction R04638. No gene is listed for this step.
6. Dihydroneopterin phosphate => 7,8-Dihydroneopterin. Reaction R04621. No gene is listed for this step.
7. 7,8-Dihydroneopterin => 6-(Hydroxymethyl)-7,8-dihydropterin. 7,8-Dihydroneopterin <=> Glycolaldehyde + 6-(Hydroxymethyl)-7,8-dihydropterin (R03504, EC 4.1.2.25). Catalysed by 7,8-dihydroneopterin aldolase/epimerase/oxygenase: NMS_0822.
8. 6-(Hydroxymethyl)-7,8-dihydropterin => 6-Hydroxymethyl-7,8-dihydropterin diphosphate. Reaction R03503. No gene is listed for this step.
9. From the product of step 7: 6-(Hydroxymethyl)-7,8-dihydropterin => Dihydropteroate. 6-(Hydroxymethyl)-7,8-dihydropterin + 4-Aminobenzoate <=> Dihydropteroate + H2O (R03066, EC 2.5.1.15). Catalysed by dihydropteroate synthase: NMS_1547.
10. From the product of step 8: 6-Hydroxymethyl-7,8-dihydropterin diphosphate => Dihydropteroate. 6-Hydroxymethyl-7,8-dihydropterin diphosphate + 4-Aminobenzoate <=> Diphosphate + Dihydropteroate (R03067, EC 2.5.1.15). Catalysed by dihydropteroate synthase: NMS_1547.
11. Dihydropteroate => Dihydrofolate. ATP + Dihydropteroate + L-Glutamate <=> ADP + Orthophosphate + Dihydrofolate (R02237, EC 6.3.2.12, 6.3.2.17). Catalysed by dihydrofolate synthase / folylpolyglutamate synthase: NMS_1344.
12. Dihydrofolate <=> Tetrahydrofolate. Tetrahydrofolate + NAD+ <=> Dihydrofolate + NADH + H+ (R00936, EC 1.5.1.3). Catalysed by dihydrofolate reductase: NMS_1098. Alternatively: Tetrahydrofolate + NADP+ <=> Dihydrofolate + NADPH + H+ (R00939, EC 1.5.1.3). Catalysed by dihydrofolate reductase: NMS_1098.

## PreQ1 biosynthesis, GTP => 7-Aminomethyl-7-deazaguanine (module M00988, partly present)
1. GTP => Formamidopyrimidine nucleoside triphosphate. Reaction R00428 (NMS_1531, NMS_2499), as in step 1 of module M00126.
2. Formamidopyrimidine nucleoside triphosphate => 2,5-Diaminopyrimidine nucleoside triphosphate. Reaction R05046 (NMS_1531, NMS_2499), as in step 2 of module M00126.
3. 2,5-Diaminopyrimidine nucleoside triphosphate => 2,5-Diamino-6-(5'-triphosphoryl-3',4'-trihydroxy-2'-oxopentyl)-amino-4-oxopyrimidine. Reaction R05048 (NMS_1531, NMS_2499), as in step 3 of module M00126.
4. 2,5-Diamino-6-(5'-triphosphoryl-3',4'-trihydroxy-2'-oxopentyl)-amino-4-oxopyrimidine => 7,8-Dihydroneopterin 3'-triphosphate. Reaction R04639 (NMS_1531, NMS_2499), as in step 4 of module M00126.
5. 7,8-Dihydroneopterin 3'-triphosphate => 6-Carboxy-5,6,7,8-tetrahydropterin. 7,8-Dihydroneopterin 3'-triphosphate + H2O <=> 6-Carboxy-5,6,7,8-tetrahydropterin + Acetaldehyde + Triphosphate (R09959, EC 4.1.2.50). Catalysed by 6-pyruvoyltetrahydropterin/6-carboxytetrahydropterin synthase: NMS_0608.
6. 6-Carboxy-5,6,7,8-tetrahydropterin => 7-Carboxy-7-carbaguanine. 6-Carboxy-5,6,7,8-tetrahydropterin <=> 7-Carboxy-7-carbaguanine + Ammonia (R10002, EC 4.3.99.3). Catalysed by 7-carboxy-7-deazaguanine synthase: NMS_1520.
7. 7-Carboxy-7-carbaguanine => 7-Cyano-7-carbaguanine. Reaction R09978. No gene is listed for this step.
8. 7-Cyano-7-carbaguanine => 7-Aminomethyl-7-carbaguanine. Reaction R07605. No gene is listed for this step.

## Further reactions
GTP => 2,5-Diamino-6-(5-phospho-D-ribosylamino)pyrimidin-4(3H)-one. GTP + 4 H2O <=> Formate + 2,5-Diamino-6-(5-phospho-D-ribosylamino)pyrimidin-4(3H)-one + 2 Orthophosphate (R00425, EC 3.5.4.25). Catalysed by 3,4-dihydroxy 2-butanone 4-phosphate synthase / GTP cyclohydrolase II: NMS_2704.
7,8-Dihydroneopterin 3'-triphosphate => 6-Pyruvoyltetrahydropterin. 7,8-Dihydroneopterin 3'-triphosphate <=> 6-Pyruvoyltetrahydropterin + Triphosphate (R04286, EC 4.2.3.12). Catalysed by 6-pyruvoyltetrahydropterin/6-carboxytetrahydropterin synthase: NMS_0608.
7,8-Dihydroneopterin => 7,8-Dihydroxanthopterin. 7,8-Dihydroneopterin + Oxygen <=> 7,8-Dihydroxanthopterin + Formate + Glycolaldehyde (R11037, EC 1.13.11.81). Catalysed by 7,8-dihydroneopterin aldolase/epimerase/oxygenase: NMS_0822.
7,8-Dihydroneopterin <=> 7,8-Dihydromonapterin (R11073, EC 5.1.99.8). Catalysed by 7,8-dihydroneopterin aldolase/epimerase/oxygenase: NMS_0822.
Dihydrofolate <=> Folate. Dihydrofolate + NAD+ <=> Folate + NADH + H+ (R02235, EC 1.5.1.3). Catalysed by dihydrofolate reductase: NMS_1098.
Folate => Tetrahydrofolate. Tetrahydrofolate + 2 NAD+ <=> Folate + 2 NADH + 2 H+ (R00937, EC 1.5.1.3). Catalysed by dihydrofolate reductase: NMS_1098.
Tetrahydrofolate <=> THF-L-glutamate. ATP + Tetrahydrofolate + L-Glutamate <=> ADP + Orthophosphate + THF-L-glutamate (R00942, EC 6.3.2.17). Catalysed by dihydrofolate synthase / folylpolyglutamate synthase: NMS_1344.
Folate => Tetrahydrofolate. Tetrahydrofolate + 2 NADP+ <=> Folate + 2 NADPH + 2 H+ (R00940, EC 1.5.1.3). Catalysed by dihydrofolate reductase: NMS_1098.
Dihydrofolate <=> Folate. Dihydrofolate + NADP+ <=> Folate + NADPH + H+ (R02236, EC 1.5.1.3). Catalysed by dihydrofolate reductase: NMS_1098.
Tetrahydrobiopterin => 4a-Hydroxytetrahydrobiopterin. L-Phenylalanine + Tetrahydrobiopterin + Oxygen <=> L-Tyrosine + 4a-Hydroxytetrahydrobiopterin (R07211, EC 1.14.16.1). Catalysed by phenylalanine-4-hydroxylase: NMS_0301.
4a-Hydroxytetrahydrobiopterin => Dihydrobiopterin. 4a-Hydroxytetrahydrobiopterin <=> Dihydrobiopterin + H2O (R04734, EC 4.2.1.96). Catalysed by 4a-hydroxytetrahydrobiopterin dehydratase: NMS_2430.
7,8-Dihydrobiopterin => Tetrahydrobiopterin. Tetrahydrobiopterin + NADP+ <=> 7,8-Dihydrobiopterin + NADPH + H+ (R11765, EC 1.5.1.3). Catalysed by dihydrofolate reductase: NMS_1098.
Chorismate => 4-Amino-4-deoxychorismate. Chorismate + L-Glutamine <=> 4-Amino-4-deoxychorismate + L-Glutamate (R01716, EC 2.6.1.85). Catalysed by para-aminobenzoate synthetase component I: NMS_2753.
THF-polyglutamate <=> THF-polyglutamate. ATP + THF-polyglutamate(n) + L-Glutamate <=> ADP + Orthophosphate + THF-polyglutamate(n+1) (R04241, EC 6.3.2.17). Catalysed by dihydrofolate synthase / folylpolyglutamate synthase: NMS_1344.

## Compounds on the reference map, across all species
GTP; Tetrahydrofolate; 5-Phospho-alpha-D-ribose 1-diphosphate; 4-Hydroxybenzoate; Chorismate; Glycolaldehyde; Dihydrobiopterin; Tetrahydrobiopterin; Dihydrofolate; Folate; 4-Aminobenzoate; Sepiapterin; Dihydropteroate; 5,6,7,8-Tetrahydromethanopterin; 6-(Hydroxymethyl)-7,8-dihydropterin; 2,5-Diamino-6-(5-phospho-D-ribosylamino)pyrimidin-4(3H)-one; Pyrimidodiazepine; 7,8-Dihydrobiopterin; THF-polyglutamate; 6-Pyruvoyltetrahydropterin; 6-Lactoyl-5,6,7,8-tetrahydropterin; 6-Hydroxymethyl-7,8-dihydropterin diphosphate; 7,8-Dihydroneopterin; 7,8-Dihydroneopterin 3'-triphosphate; Formamidopyrimidine nucleoside triphosphate; 2,5-Diaminopyrimidine nucleoside triphosphate; Molybdopterin; Dihydroneopterin phosphate; Neopterin; 7,8-Dihydromethanopterin; 2,5-Diamino-6-(5'-triphosphoryl-3',4'-trihydroxy-2'-oxopentyl)-amino-4-oxopyrimidine; Biopterin; THF-L-glutamate; 4-Amino-4-deoxychorismate; 4a-Hydroxytetrahydrobiopterin; 7-Cyano-7-carbaguanine; 7-Aminomethyl-7-carbaguanine; Molybdoenzyme molybdenum cofactor; Precursor Z; Tetrahydrosarcinapterin; Adenylated molybdopterin; Guanylyl molybdenum cofactor; 6-Carboxy-5,6,7,8-tetrahydropterin; 7-Carboxy-7-carbaguanine; L-threo-Tetrahydrobiopterin; 4-(beta-D-Ribofuranosyl)aniline 5'-phosphate; N-[(7,8-Dihydropterin-6-yl)methyl]-4-(beta-D-ribofuranosyl)aniline 5'-phosphate; 7,8-Dihydroneopterin 2'-phosphate; 7,8-Dihydroneopterin 2',3'-cyclic phosphate; 5,6,7,8-Tetrahydromonapterin; 7,8-Dihydromonapterin; 7,8-Dihydroxanthopterin; 7,8-Dihydromonapterin 3'-triphosphate; 4-(beta-D-Ribofuranosyl)phenol 5'-phosphate; (8S)-3',8-Cyclo-7,8-dihydroguanosine 5'-triphosphate; Cytidylyl molybdenum cofactor; Thio-molybdenum cofactor; 6-(1'-Hydroxy-2'-oxopropyl)-tetrahydropterin

## Related pathways
Purine metabolism; Benzoate degradation; Phenylalanine, tyrosine and tryptophan biosynthesis; One carbon pool by folate; Methane metabolism
